MapMan bin: Cell cycle organisation > mitosis and meiosis > meiotic recombination > meiotic crossover > RTR Holliday junction dissolution complex > topoisomerase component TOP3-alpha
Species: Gossypium hirsutum
Database: MapMan bin assignment (PLAZA 5.0)
Identifier: 13.3.5.5.3.2
Parent bin: Cell cycle organisation > mitosis and meiosis > meiotic recombination > meiotic crossover > RTR Holliday junction dissolution complex

Genes assigned to this bin (1):
- Gohir.D11G061900
